Organism: Nitrosospira briensis. Proteins placed by automatic annotation (unreviewed entries).

Member: apolipoprotein N-acyltransferase (EC 2.3.1.269). Genes: lnt (SAMN05216386_1328, A0A1I5AD35)
  N-terminal S-1,2-diacyl-sn-glyceryl-L-cysteinyl-[lipoprotein] + a glycerophospholipid = N-acyl-S-1,2-diacyl-sn-glyceryl-L-cysteinyl-[lipoprotein] + a 2-acyl-sn-glycero-3-phospholipid + H(+) [RHEA:48228]

Pathway: lipoprotein biosynthesis (N-acyl transfer) (protein modification) in Nitrosospira briensis.
